A KEGG organism pathway
Organism: Rothia mucilaginosa (Prokaryotes > Bacteria > Actinomycetota > Rothia)
The steps and any description are KEGG's general ones. This genome's genes are matched to them by orthology.

## Reactions
- Succinate semialdehyde => Succinate. Succinate semialdehyde + NAD+ + H2O <=> Succinate + NADH + H+ (R00713, EC 1.2.1.16). Catalysed by succinate-semialdehyde dehydrogenase / glutarate-semialdehyde dehydrogenase: RMDY18_00860.
- Succinate semialdehyde => Succinate. Succinate semialdehyde + NADP+ + H2O <=> Succinate + NADPH + H+ (R00714, EC 1.2.1.16, 1.2.1.79). Catalysed by succinate-semialdehyde dehydrogenase / glutarate-semialdehyde dehydrogenase: RMDY18_00860.
- L-Glutamate <=> Ammonia + 2-Oxoglutarate. L-Glutamate + NAD+ + H2O <=> 2-Oxoglutarate + Ammonia + NADH + H+ (R00243, EC 1.4.1.2). Catalysed by glutamate dehydrogenase: RMDY18_00540.
- L-Glutamate => L-Glutamine. ATP + L-Glutamate + Ammonia <=> ADP + Orthophosphate + L-Glutamine (R00253, EC 6.3.1.2). Catalysed by glutamine synthetase: RMDY18_07210, RMDY18_13210.
- L-Glutamine => Ammonia + L-Glutamate. L-Glutamine + H2O <=> L-Glutamate + Ammonia (R00256, EC 3.5.1.2, 6.3.5.5). Catalysed by glutaminase: RMDY18_09070; carbamoyl-phosphate synthase large subunit: RMDY18_09940; carbamoyl-phosphate synthase small subunit: RMDY18_09930; phosphoribosylformylglycinamidine synthase subunit PurQ / glutaminase: RMDY18_17770.
- L-Glutamine => Carbamoyl phosphate. 2 ATP + L-Glutamine + HCO3- + H2O <=> 2 ADP + Orthophosphate + L-Glutamate + Carbamoyl phosphate (R00575, EC 6.3.5.5). Catalysed by carbamoyl-phosphate synthase large subunit: RMDY18_09940; carbamoyl-phosphate synthase small subunit: RMDY18_09930.
- L-Glutamine => D-Glucosamine 6-phosphate. L-Glutamine + D-Fructose 6-phosphate <=> L-Glutamate + D-Glucosamine 6-phosphate (R00768, EC 2.6.1.16). Catalysed by glutamine---fructose-6-phosphate transaminase (isomerizing): RMDY18_05180.
- L-Glutamine => 5-Phosphoribosylamine. 5-Phosphoribosylamine + Diphosphate + L-Glutamate <=> L-Glutamine + 5-Phospho-alpha-D-ribose 1-diphosphate + H2O (R01072, EC 2.4.2.14). Catalysed by amidophosphoribosyltransferase: RMDY18_02950.
- (S)-1-Pyrroline-5-carboxylate <=> L-Glutamate. (S)-1-Pyrroline-5-carboxylate + NAD+ + 2 H2O <=> L-Glutamate + NADH + H+ (R00707, EC 1.2.1.88). Catalysed by RHH-type transcriptional regulator, proline utilization regulon repressor / proline dehydrogenase / delta 1-pyrroline-5-carboxylate dehydrogenase: RMDY18_13780.
- (S)-1-Pyrroline-5-carboxylate <=> L-Glutamate. (S)-1-Pyrroline-5-carboxylate + NADP+ + 2 H2O <=> L-Glutamate + NADPH + H+ (R00708, EC 1.2.1.88). Catalysed by RHH-type transcriptional regulator, proline utilization regulon repressor / proline dehydrogenase / delta 1-pyrroline-5-carboxylate dehydrogenase: RMDY18_13780.
- L-Alanine <=> Pyruvate. L-Alanine + 2-Oxoglutarate <=> Pyruvate + L-Glutamate (R00258, EC 2.6.1.2). Catalysed by alanine-synthesizing transaminase: RMDY18_05620.
- L-Aspartate <=> Oxaloacetate. L-Aspartate + 2-Oxoglutarate <=> Oxaloacetate + L-Glutamate (R00355, EC 2.6.1.1). Catalysed by aspartate aminotransferase: RMDY18_04250.
- L-Asparagine => L-Aspartate. L-Asparagine + H2O <=> L-Aspartate + Ammonia (R00485, EC 3.5.1.1). Catalysed by L-asparaginase: RMDY18_01800.
- L-Aspartate => N6-(1,2-Dicarboxyethyl)-AMP. GTP + IMP + L-Aspartate <=> GDP + Orthophosphate + N6-(1,2-Dicarboxyethyl)-AMP (R01135, EC 6.3.4.4). Catalysed by adenylosuccinate synthase: RMDY18_18760.
- N6-(1,2-Dicarboxyethyl)-AMP => Fumarate. N6-(1,2-Dicarboxyethyl)-AMP <=> Fumarate + AMP (R01083, EC 4.3.2.2). Catalysed by adenylosuccinate lyase: RMDY18_02120.
- L-Aspartate => N-Carbamoyl-L-aspartate. Carbamoyl phosphate + L-Aspartate <=> Orthophosphate + N-Carbamoyl-L-aspartate (R01397, EC 2.1.3.2). Catalysed by aspartate carbamoyltransferase catalytic subunit: RMDY18_09880.

## Compounds on the reference map, across all species
Ammonia; Pyruvate; L-Glutamate; 2-Oxoglutarate; Oxaloacetate; L-Alanine; Succinate; L-Aspartate; L-Glutamine; Fumarate; L-Asparagine; Citrate; Carbamoyl phosphate; Succinate semialdehyde; 4-Aminobutanoate; D-Glucosamine 6-phosphate; D-Aspartate; N-Carbamoyl-L-aspartate; 2-Oxoglutaramate; N-Acetyl-L-aspartate; 2-Oxosuccinamate; 5-Phosphoribosylamine; N-(L-Arginino)succinate; N6-(1,2-Dicarboxyethyl)-AMP; (S)-1-Pyrroline-5-carboxylate; N-Acetylaspartylglutamate; beta-Citryl-L-glutamate; N-Acetylaspartylglutamylglutamate

Name of this pathway: Alanine, aspartate and glutamate metabolism - Rothia mucilaginosa
KEGG pathway rmu00250
Class: Metabolism > Amino acid metabolism

## Related pathways
- Glycolysis / Gluconeogenesis; Citrate cycle (TCA cycle); Arginine biosynthesis; Purine metabolism; Pyrimidine metabolism; Glycine, serine and threonine metabolism; Monobactam biosynthesis; Lysine biosynthesis; Arginine and proline metabolism; Histidine metabolism; Cyanoamino acid metabolism; D-Amino acid metabolism; Glutathione metabolism; Amino sugar and nucleotide sugar metabolism; Pyruvate metabolism; Glyoxylate and dicarboxylate metabolism; Butanoate metabolism; C5-Branched dibasic acid metabolism; Nicotinate and nicotinamide metabolism; Pantothenate and CoA biosynthesis; Porphyrin metabolism; Nitrogen metabolism
